1,4-dihydroxy-2-naphthoate biosynthesis in Gordonia sputi NBRC 100414

Class: Quinol/quinone metabolism. Proteins placed by automatic annotation (unreviewed entries).

Sub-pathway: 1,4-dihydroxy-2-naphthoate from chorismate
Step 2 of 7: 2-succinyl-5-enolpyruvyl-6-hydroxy-3-cyclohexene-1-carboxylic-acid synthase (EC 2.2.1.9). Genes: menD (GOSPT_125_00970, H5U6H2)
  isochorismate + 2-oxoglutarate + H(+) = 5-enolpyruvoyl-6-hydroxy-2-succinyl-cyclohex-3-ene-1-carboxylate + CO2 [RHEA:25593]
Step 4 of 7: o-succinylbenzoate synthase (EC 4.2.1.113). Genes: menC (GOSPT_042_00130, H5TXQ6)
  (1R,6R)-6-hydroxy-2-succinyl-cyclohexa-2,4-diene-1-carboxylate = 2-succinylbenzoate + H2O [RHEA:10196]
Step 6 of 7: 1,4-dihydroxy-2-naphthoyl-CoA synthase (EC 4.1.3.36). Genes: menB (GOSPT_079_00200, H5U215), menB (GOSPT_125_00910, H5U6G6)
  2-succinylbenzoyl-CoA + H(+) = 1,4-dihydroxy-2-naphthoyl-CoA + H2O [RHEA:26562]
